Organism: Pseudogracilibacillus auburnensis. Proteins placed by automatic annotation (unreviewed entries).

Sub-pathway: FMN from riboflavin (ATP route)
Step 1 of 1: riboflavin kinase (EC 2.7.1.26); FAD synthase (EC 2.7.7.2). Genes: DFR56_103157 (A0A2V3W3I4), DFR56_11433 (A0A2V3W4R6)
  riboflavin + ATP = FMN + ADP + H(+) [RHEA:14357]
  FMN + ATP + H(+) = FAD + diphosphate [RHEA:17237]

Pathway: FMN biosynthesis (cofactor biosynthesis) in Pseudogracilibacillus auburnensis.
